Pathway: Other glycan degradation - Strix uralensis (Ural owl)
KEGG pathway sura00511
Organism: Strix uralensis (Ural owl) (Eukaryotes > Animals > Birds > Strigiformes)
The steps and any description are KEGG's general ones. This genome's genes are matched to them by orthology.
Only part of this genome's gene assignments is listed here.
Class: Metabolism > Glycan biosynthesis and metabolism

Genes
  MAN2C1 (141948341): alpha-mannosidase [K01191; EC 3.2.1.24]
  MANBA (141942820): beta-mannosidase [K01192; EC 3.2.1.25]
  FUCA2 (141940911): alpha-L-fucosidase [K01206; EC 3.2.1.51]
  FUCA1 (141954616): alpha-L-fucosidase [K01206; EC 3.2.1.51]
  ENGASE (141951961): mannosyl-glycoprotein endo-beta-N-acetylglucosaminidase [K01227; EC 3.2.1.96]
  AGA (141942668): N4-(beta-N-acetylglucosaminyl)-L-asparaginase [K01444; EC 3.5.1.26]
  GLB1 (141939372): beta-galactosidase [K12309; EC 3.2.1.23]
  MAN2B1 (141938600): lysosomal alpha-mannosidase [K12311; EC 3.2.1.24]
  MAN2B2 (141942459): epididymis-specific alpha-mannosidase [K12312; EC 3.2.1.24]
  NEU2 (141947118): sialidase-2/3/4 [K12357; EC 3.2.1.18]
  141950959: hexosaminidase [K14459; EC 3.2.1.52]
  GBA2 (141937405): non-lysosomal glucosylceramidase [K17108; EC 3.2.1.45]
